Organism: Calamus simplicifolius
Source: MapMan bin assignment (PLAZA 5.0)

Component (5):
CALSI_Maker00040078, CALSI_Maker00040086, CALSI_Maker00040088, CALSI_Maker00040100, CALSI_Maker00048307

Component (2):
CALSI_Maker00004575, CALSI_Maker00038181

Component (2):
CALSI_Maker00027732, CALSI_Maker00043050

Component (2):
CALSI_Maker00024620, CALSI_Maker00045537

Component (2):
CALSI_Maker00018632, CALSI_Maker00042129

Component (1):
CALSI_Maker00018014

Component (2):
CALSI_Maker00004478, CALSI_Maker00019258

MapMan bin: RNA processing > pre-mRNA splicing > U1/U2/U4/U5-associated Sm accessory ribonucleoprotein complex
Identifier: 16.2.2
Parent bin: RNA processing > pre-mRNA splicing
Child terms with annotated genes: RNA processing > pre-mRNA splicing > U1/U2/U4/U5-associated Sm accessory ribonucleoprotein complex > component Sm-B (5); RNA processing > pre-mRNA splicing > U1/U2/U4/U5-associated Sm accessory ribonucleoprotein complex > component Sm-D1 (2); RNA processing > pre-mRNA splicing > U1/U2/U4/U5-associated Sm accessory ribonucleoprotein complex > component Sm-D2 (2); RNA processing > pre-mRNA splicing > U1/U2/U4/U5-associated Sm accessory ribonucleoprotein complex > component Sm-D3 (2); RNA processing > pre-mRNA splicing > U1/U2/U4/U5-associated Sm accessory ribonucleoprotein complex > component Sm-E (2); RNA processing > pre-mRNA splicing > U1/U2/U4/U5-associated Sm accessory ribonucleoprotein complex > component Sm-F (1); RNA processing > pre-mRNA splicing > U1/U2/U4/U5-associated Sm accessory ribonucleoprotein complex > component Sm-G (2)
